Tricarboxylic acid cycle in Allolucifera butyrica

Class: Carbohydrate metabolism. Proteins placed by automatic annotation (unreviewed entries).

Sub-pathway: (S)-malate from fumarate
Step 1 of 1: fumarate hydratase (EC 4.2.1.2). Genes: fumC (LUCI_0649, A0A498R3R2)
  (S)-malate = fumarate + H2O [RHEA:12460]

Sub-pathway: isocitrate from oxaloacetate
Step 1 of 2: citrate synthase (unknown stereospecificity) (EC 2.3.3.16); citrate (Si)-synthase (EC 2.3.3.1). Genes: LUCI_0359 (A0A498R4E8)
  oxaloacetate + acetyl-CoA + H2O = citrate + CoA + H(+) [RHEA:16845]

Not placed at a step:
Other members. Genes: LUCI_1546 (A0A498R5D1)
